Organism: Cucumis sativus
Source: MapMan bin assignment (MapMan store resource 536)

Genes assigned to this bin (1):
- csav3_7g031010

MapMan bin: Secondary metabolism > terpenoids > carotenoid biosynthesis > apocarotenoids > class-CCD1 carotenoid cleavage dioxygenase
Identifier: 9.1.6.3.1
Parent bin: Secondary metabolism > terpenoids > carotenoid biosynthesis > apocarotenoids
